# Glycosaminoglycan degradation - Rhipicephalus microplus (southern cattle tick)
KEGG pathway rmp00531
Organism: Rhipicephalus microplus (southern cattle tick) (Eukaryotes > Animals > other Arthropods > Chelicerates)
Genes are placed on KEGG's reference pathway by orthology. The organism may not use every step.
Class: Metabolism > Glycan biosynthesis and metabolism

[Heparan sulfate degradation (module M00078, complete in this genome)]
1. Heparan sulfate <=> (GlcA)2 (GlcN)1 (GlcNAc)1 (LIdoA)1 (S)4. Heparan sulfate + H2O <=> Heparan sulfate + G13034 (R07811, EC 3.2.1.166). Catalysed by heparanase: 119180320.
2. (GlcA)2 (GlcN)1 (GlcNAc)1 (LIdoA)1 (S)4 => (GlcA)2 (GlcN)1 (GlcNAc)1 (LIdoA)1 (S)3. G13034 + H2O <=> G13035 + Sulfate (R07812, EC 3.1.6.13). Catalysed by iduronate 2-sulfatase: Ids (119169964).
3. (GlcA)2 (GlcN)1 (GlcNAc)1 (LIdoA)1 (S)3 => (GlcA)2 (GlcN)1 (GlcNAc)1 (S)3. G13035 + H2O <=> G13036 + L-Iduronic acid (R07813, EC 3.2.1.76). Catalysed by L-iduronidase: Idua (119176668).
4. (GlcA)2 (GlcN)1 (GlcNAc)1 (S)3 => (GlcA)2 (GlcN)1 (GlcNAc)1 (S)2. G13036 + H2O <=> G13037 + Sulfate (R07814, EC 3.10.1.1). Catalysed by N-sulfoglucosamine sulfohydrolase: 119180246, 119180396.
5. (GlcA)2 (GlcN)1 (GlcNAc)1 (S)2 => (GlcA)2 (GlcNAc)2 (S)2. Acetyl-CoA + G13037 <=> CoA + G13038 (R07815, EC 2.3.1.78). Catalysed by heparan-alpha-glucosaminide N-acetyltransferase: Hgsnat (119160788).
6. (GlcA)2 (GlcNAc)2 (S)2 => (GlcA)2 (GlcNAc)1 (S)2. G13038 + H2O <=> G13039 + N-Acetyl-D-glucosamine (R07816, EC 3.2.1.50). Catalysed by alpha-N-acetylglucosaminidase: Naglu (119180643).
7. (GlcA)2 (GlcNAc)1 (S)2 => (GlcA)2 (GlcNAc)1 (S)1. Reaction R07817. No gene is listed for this step.
8. (GlcA)2 (GlcNAc)1 (S)1 => (GlcA)1 (GlcNAc)1 (S)1. G13040 + H2O <=> G09660 + D-Glucuronate (R07818, EC 3.2.1.31). Catalysed by beta-glucuronidase: 119159459.
9. (GlcA)1 (GlcNAc)1 (S)1 => (GlcA)1 (GlcNAc)1. G09660 + H2O <=> G02632 + Sulfate (R07819, EC 3.1.6.14). Catalysed by N-acetylglucosamine-6-sulfatase: 119174271.

[Keratan sulfate degradation (module M00079, complete in this genome)]
1. Keratan sulfate => (Gal)2 (GlcNAc)2 (S)3. Reaction R07805. No gene is listed for this step.
2. (Gal)2 (GlcNAc)2 (S)3 => (Gal)2 (GlcNAc)2 (S)2. G01945 + H2O <=> G01977 + Sulfate (R07806, EC 3.1.6.4). Catalysed by N-acetylgalactosamine-6-sulfatase: 119177296, 119177297.
3. (Gal)2 (GlcNAc)2 (S)2 => (Gal)1 (GlcNAc)2 (S)2. G01977 + H2O <=> G13073 + D-Galactose (R07807, EC 3.2.1.23). Catalysed by beta-galactosidase: 119169326, 119180722, 119181029, 119181500, 119181817, 119181818, 119181847, 119181848, 119181849, 119181850, 119181852, 119181853, 119181854, 119185072, 119177885.
4. (Gal)1 (GlcNAc)2 (S)2 => (Gal)1 (GlcNAc)2 (S)1. G13073 + H2O <=> G13074 + Sulfate (R07808, EC 3.1.6.14). Catalysed by N-acetylglucosamine-6-sulfatase: 119174271.
5. (Gal)1 (GlcNAc)2 (S)1 => (Gal)1 (GlcNAc)1 (S)1. G13074 + H2O <=> G01391 + N-Acetyl-D-glucosamine (R07809, EC 3.2.1.52). Catalysed by hexosaminidase: 119173641, 119166687, 119176953, 119178234, 119178235, 119167801.
  Alternative to steps 4-5: (Gal)1 (GlcNAc)2 (S)2 => (Gal)1 (GlcNAc)1 (S)1. G13073 + H2O <=> G01391 + N-Acetyl-D-glucosamine 6-sulfate (R07810, EC 3.2.1.52). Catalysed by hexosaminidase: 119173641, 119166687, 119176953, 119178234, 119178235, 119167801.

[Dermatan sulfate degradation (module M00076, partly present)]
1. Dermatan sulfate => (GalNAc)2 (GlcA)1 (LIdoA)1 (S)3. Reaction R07820. No gene is listed for this step.
2. (GalNAc)2 (GlcA)1 (LIdoA)1 (S)3 => (GalNAc)2 (GlcA)1 (LIdoA)1 (S)2. G13041 + H2O <=> G13042 + Sulfate (R07821, EC 3.1.6.13). Catalysed by iduronate 2-sulfatase: Ids.
3. (GalNAc)2 (GlcA)1 (LIdoA)1 (S)2 => (GalNAc)2 (GlcA)1 (S)2. G13042 + H2O <=> G12336 + L-Iduronic acid (R07822, EC 3.2.1.76). Catalysed by L-iduronidase: Idua.
4. (GalNAc)2 (GlcA)1 (S)2 => (GalNAc)2 (GlcA)1 (S)1. G12336 + H2O <=> G13043 + Sulfate (R07823, EC 3.1.6.12). Catalysed by arylsulfatase B: 119169810, 119159502, 119159503, 119159504, 119160159, 119160160, 119185161, 119161271, 119173955, 119163461, 119164201, 119164209, 119164609, 119165200, 119165392, 119166300, 119166316, 119167222, 119167274, 119177853, 119177854, 119178369, 119167549, 119167568, 119168428, 119179410.
5. (GalNAc)2 (GlcA)1 (S)1 => DWA-2. Reaction R07824. No gene is listed for this step.

[Further reactions]
  (GlcA)2 (GlcNAc)2 => (GlcA)1 (GlcNAc)2. G00526 + H2O <=> G00711 + D-Glucuronate (R10830, EC 3.2.1.31). Catalysed by beta-glucuronidase: 119159459.

[Modules complete in this genome]
  Heparan sulfate degradation (M00078)
  Keratan sulfate degradation (M00079)
